Organism: Enemella evansiae. Proteins placed by automatic annotation (unreviewed entries).

Sub-pathway: heme O from protoheme
Step 1 of 1: heme o synthase (EC 2.5.1.141). Genes: ctaB (CGZ94_08605, A0A255GJB0)
  heme b + (2E,6E)-farnesyl diphosphate + H2O = Fe(II)-heme o + diphosphate [RHEA:28070]

Pathway: heme O biosynthesis (porphyrin-containing compound metabolism) in Enemella evansiae.
